glucosinolate biosynthesis from hexahomomethionine

Organism: Zea mays CML103
Source: MaizeGDB_E2P2_CML103 E2P2 pathway table (computationally predicted pathway/genome database)

Identifier: PWYQT-4475
Pathway class: Glucosinolate Biosynthesis
Linked pathways: 10-(methylsulfanyl)-2-oxodecanoate -> aliphatic glucosinolate biosynthesis, side chain elongation cycle
Evidence in the reference record: experimental
References: PMID 19483696, 20303821, 18799661

Summary (from the reference record of this pathway):
Glucosinolates are nitrogen and sulfur containing secondary metabolites found mainly in the order Capparales, which includes crop plants such as oilseed rape, and the model plant Arabidopsis of the Brassicaceae family. Glucosinolates play an important role in plant defense. They also give the typical sharp taste and odor to many members of the Brassicaceae family such as mustard. Glucosinolates are derived from amino acids including methionine, phenylalanine and tyrosine, or tryptophan and are grouped into aliphatic, aromatic, and indolic glucosinolates, respectively. Most of our knowledge on glucosinolate metabolism came from studies in Arabidopsis. Arabidopsis accumulates over 30 different glucosinolates, of which the majority are aliphatic glucosinolates derived from chain elongated methionine (range from homomethionine to hexahomomethionine) (compare aliphatic glucosinolate biosynthesis, side chain elongation cycle). The profile of these glucosinolates varies a lot among Arabidopsis ecotypes, a result of allelic variation of the genes involved in glucosinolate biosynthesis. The conversion of aldoxime to thiohydroximate in glucosinolate biosynthesis involves the incorporation of reduced sulfur. Cysteine was previously suggested to be the sulfur-donor. Recent evidence indicates, however, glutathione is more likely to be the sulfur-donating molecule [PMID 19483696].

Steps:
1. L-hexahomomethionine + 2 dioxygen + 2 reduced [NADPH-hemoprotein reductase] => 3 H2O + CO2 + 2 oxidized [NADPH-hemoprotein reductase] + (E)-9-(methylthio)nonanaldoxime (EC 1.14.14; RXNQT-4313)
   no enzyme is linked to this step in the database
2. (E)-9-(methylthio)nonanaldoxime + dioxygen + a reduced [NADPH-hemoprotein reductase] => 1-aci-nitro-9-(methylsulfanyl)nonane + an oxidized [NADPH-hemoprotein reductase] + H2O (RXN-11419)
   no enzyme is linked to this step in the database
3. 1-aci-nitro-9-(methylsulfanyl)nonane + glutathione => (E)-1-(glutathion-S-yl)-N-hydroxy-ω-(methylsulfanyl)nonan-1-imine + H2O (RXN-11427; spontaneous)
4. (E)-1-(glutathion-S-yl)-N-hydroxy-ω-(methylsulfanyl)nonan-1-imine + H2O => (E)-1-(L-cysteinylglycin-S-yl)-N-hydroxy-ω-(methylsulfanyl)nonan-1-imine + L-glutamate (EC 3.4.19.16; RXN-11435)
   enzyme: glucosinolate gamma-glutamyl hydrolase, encoded by Zm00021ab053800, Zm00021ab100100, Zm00021ab209580, Zm00021ab220220
5. (E)-1-(L-cysteinylglycin-S-yl)-N-hydroxy-ω-(methylsulfanyl)nonan-1-imine + H2O => 9-(methylthio)nonyl-thiohydroximate + L-seryl-glycine (EC 4.4.1; RXN-11443)
   no enzyme is linked to this step in the database
6. UDP-α-D-glucose + 9-(methylthio)nonyl-thiohydroximate => H+ + 8-(methylthio)octyldesulfoglucosinolate + UDP (EC 2.4.1.195; RXNQT-4328)
   no enzyme is linked to this step in the database
7. 8-(methylthio)octyldesulfoglucosinolate + 3'-phosphoadenylyl-sulfate => adenosine 3',5'-bisphosphate + H+ + 8-(methylthio)octyl-glucosinolate (EC 2.8.2; RXNQT-4333)
   enzyme: enzyme, encoded by Zm00021ab053520
8. 8-(methylthio)octyl-glucosinolate + dioxygen + NADPH + H+ => 8-(methylsulfinyl)octyl-glucosinolate + H2O + NADP+ (EC 1.14.13.237; RXNQT-4338)
   enzyme: aliphatic glucosinolate S-oxygenase, encoded by Zm00021ab023080, Zm00021ab023440, Zm00021ab303180

Genes (8): Zm00021ab053800, Zm00021ab100100, Zm00021ab209580, Zm00021ab220220, Zm00021ab053520, Zm00021ab023080, Zm00021ab023440, Zm00021ab303180
